# Oxidative phosphorylation - Echinicola vietnamensis
KEGG pathway evi00190
Organism: Echinicola vietnamensis (Prokaryotes > Bacteria > Bacteroidota > Echinicola)
Projected from a reference pathway through KEGG orthologs, so not all of it need apply to this organism.
Class: Metabolism > Energy metabolism

## Reactions
* Succinate + Quinone => Fumarate + Hydroquinone. Quinone + Succinate <=> Hydroquinone + Fumarate (R02164, EC 1.3.5.1). Catalysed by succinate dehydrogenase flavoprotein subunit: Echvi_2795; succinate dehydrogenase iron-sulfur subunit: Echvi_2796; succinate dehydrogenase cytochrome b subunit: Echvi_2794.

## Other genes on the map
* Echvi_1240: NADH dehydrogenase, FAD-containing subunit [K03885; EC 1.6.5.9]
* Echvi_3156: NADH dehydrogenase, FAD-containing subunit [K03885; EC 1.6.5.9]
* Echvi_2105: protoheme IX farnesyltransferase [K02257; EC 2.5.1.141]
* Echvi_2108: putative small integral membrane protein [K02277; EC 7.1.1.9]
* Echvi_1313: heme/copper-type cytochrome/quinol oxidase, subunit 3 [K02276; EC 7.1.1.9]
* Echvi_2106: heme/copper-type cytochrome/quinol oxidase, subunit 3 [K02276; EC 7.1.1.9]
* Echvi_2107: heme/copper-type cytochrome/quinol oxidase, subunit 3 [K02276; EC 7.1.1.9]
* Echvi_2103: heme/copper-type cytochrome/quinol oxidase, subunit 1 [K02274; EC 7.1.1.9]
* Echvi_2102: heme/copper-type cytochrome/quinol oxidase, subunit 2 [K02275; EC 7.1.1.9]
* Echvi_2104: uncharacterized protein required for cytochrome oxidase assembly [K02259; EC 1.17.99.9]
* Echvi_2885: cytochrome c oxidase, cbb3-type, subunit I/cytochrome c oxidase, cbb3-type, subunit II [K15862; EC 7.1.1.9]
* Echvi_2886: Cbb3-type cytochrome oxidase component FixQ [K00407]
* Echvi_2887: cytochrome c, mono- and diheme variants family [K00406]
* Echvi_2339: cytochrome bd-type quinol oxidase, subunit 1 [K00425; EC 7.1.1.7]
* Echvi_2338: cytochrome bd-type quinol oxidase, subunit 2 [K00426; EC 7.1.1.7]
* Echvi_1841: cytochrome c551/c552 [K08738]
* Echvi_0608: proton translocating ATP synthase, F1 alpha subunit [K02111; EC 7.1.2.2, 7.2.2.1]
* Echvi_1766: ATP synthase, F1 beta subunit [K02112; EC 7.1.2.2, 7.2.2.1]
* Echvi_0607: ATP synthase, F1 gamma subunit [K02115]
* Echvi_0609: ATP synthase, F1 delta subunit [K02113]
* Echvi_1767: ATP synthase, F1 epsilon subunit [K02114]
* Echvi_0612: F0F1-type ATP synthase, alpha subunit [K02108]
* Echvi_0610: ATP synthase, F0 subunit b [K02109]
* Echvi_0611: ATP synthase, F0 subunit c [K02110]
* Echvi_2273: inorganic pyrophosphatase [K01507; EC 3.6.1.1]
* Echvi_2996: polyphosphate kinase 1 [K00937; EC 2.7.4.1]

## Modules complete in this genome
* Cytochrome c oxidase, cbb3-type (M00156)
* Cytochrome c oxidase, prokaryotes (M00155)
* F-type ATPase, prokaryotes and chloroplasts (M00157)
